Organism: Candidatus Thermokryptus mobilis. Proteins placed by automatic annotation (unreviewed entries).

Member: lipid IVA 3-deoxy-D-manno-octulosonic acid transferase (EC 2.4.99.12). Genes: JGI1_01665 (A0A0S4N6Y5)
  lipid IVA (E. coli) + CMP-3-deoxy-beta-D-manno-octulosonate = alpha-Kdo-(2->6)-lipid IVA (E. coli) + CMP + H(+) [RHEA:28066]

Pathway: LPS core biosynthesis (bacterial outer membrane biogenesis) in Candidatus Thermokryptus mobilis.
